# Bacterial chemotaxis - Achromobacter pestifer
KEGG pathway apes02030
Organism: Achromobacter pestifer (Prokaryotes > Bacteria > Betaproteobacteria > Achromobacter)
Projected from a reference pathway through KEGG orthologs, so not all of it need apply to this organism.
Class: Cellular Processes > Cell motility

Interactions and regulation (reference wiring, genes placed by orthology)
  cheA activates cheY/FOC84_32120 [cheY] and FOC84_32095 [cheB] by phosphorylation.
  FOC84_32095 [cheB] activates and inhibits FOC84_01690 [mcp] group (FOC84_01690 [mcp], FOC84_06935 [mcp], FOC84_08260 [mcp], FOC84_21700 [mcp], FOC84_25200 [mcp], FOC84_32080 [mcp], FOC84_21040 [tsr], FOC84_26250 [tsr], FOC84_31975 [tsr], FOC84_31985 [tsr], FOC84_31990 [tsr], FOC84_32105 [tsr]) and FOC84_31430 [aer]/FOC84_31970 [aer] by demethylation.
  FOC84_31430 [aer]/FOC84_31970 [aer] activates the complex of cheW + cheA.
  FOC84_01690 [mcp] group activates the complex of cheW + cheA.
  cheY/FOC84_32120 [cheY] acts indirectly on the complex of fliN + fliM + fliG.
  The complex of fliN + fliM + fliG acts indirectly on the complex of motA/FOC84_27545 [motA] + motB/FOC84_27540 [motB].
  cheD activates FOC84_01690 [mcp] group and FOC84_31430 [aer]/FOC84_31970 [aer].
  FOC84_32100 [cheR] activates and inhibits FOC84_01690 [mcp] group and FOC84_31430 [aer]/FOC84_31970 [aer] by methylation.
  cheZ inhibits cheY/FOC84_32120 [cheY] by dephosphorylation.
  fliN inhibits cheY/FOC84_32120 [cheY] by dephosphorylation.
  D-Ribose activates FOC84_10395 [rbsB]/FOC84_16150 [rbsB].
  Serine activates FOC84_21040 [tsr] group (FOC84_21040 [tsr], FOC84_26250 [tsr], FOC84_31975 [tsr], FOC84_31985 [tsr], FOC84_31990 [tsr], FOC84_32105 [tsr]).
  FOC84_21040 [tsr] group activates the complex of cheW + cheA.

Genes
  FOC84_01690: chemotaxis protein [K03406]
  FOC84_06935: cache domain-containing protein [K03406]
  FOC84_08260: MCP four helix bundle domain-containing protein [K03406]
  FOC84_21700: PAS domain S-box protein [K03406]
  FOC84_25200: MCP four helix bundle domain-containing protein [K03406]
  FOC84_32080: chemotaxis protein [K03406]
  FOC84_21040: Tar ligand binding domain-containing protein [K05874]
  FOC84_26250: Tar ligand binding domain-containing protein [K05874]
  FOC84_31975: Tar ligand binding domain-containing protein [K05874]
  FOC84_31985: Tar ligand binding domain-containing protein [K05874]
  FOC84_31990: Tar ligand binding domain-containing protein [K05874]
  FOC84_32105: Tar ligand binding domain-containing protein [K05874]
  FOC84_31430: PAS domain-containing protein [K03776]
  FOC84_31970: PAS domain-containing protein [K03776]
  FOC84_10395: substrate-binding domain-containing protein [K10439]
  FOC84_16150: substrate-binding domain-containing protein [K10439]
  cheA (FOC84_32115): chemotaxis protein CheA [K03407; EC 2.7.13.3]
  cheW (FOC84_32110): chemotaxis protein CheW [K03408]
  cheY (FOC84_32090): chemotaxis protein CheY [K03413]
  FOC84_32120: response regulator [K03413]
  cheZ (FOC84_32085): protein phosphatase CheZ [K03414]
  FOC84_32095: chemotaxis response regulator protein-glutamate methylesterase [K03412; EC 3.1.1.61, 3.5.1.44]
  cheD (FOC84_09715): chemoreceptor glutamine deamidase CheD [K03411; EC 3.5.1.44]
  FOC84_32100: chemotaxis protein CheR [K00575; EC 2.1.1.80]
  fliG (FOC84_31910): flagellar motor switch protein FliG [K02410]
  fliM (FOC84_31940): flagellar motor switch protein FliM [K02416]
  fliN (FOC84_31945): flagellar motor switch protein FliN [K02417]
  FOC84_27545: MotA/TolQ/ExbB proton channel family protein [K02556]
  motA (FOC84_32130): flagellar motor stator protein MotA [K02556]
  FOC84_27540: OmpA family protein [K02557]
  motB (FOC84_32125): flagellar motor protein MotB [K02557]
